Organism: Sulfitobacter mediterraneus. Proteins placed by automatic annotation (unreviewed entries).

Member: 4-hydroxybenzoate polyprenyltransferase (EC 2.5.1.39). Genes: ubiA (PM02_14865, A0A061SSN0)
  all-trans-octaprenyl diphosphate + 4-hydroxybenzoate = 4-hydroxy-3-(all-trans-octaprenyl)benzoate + diphosphate [RHEA:27782]
Member: 2-methoxy-6-polyprenyl-1,4-benzoquinol methylase (EC 2.1.1.201); demethylmenaquinone methyltransferase (EC 2.1.1.163). Genes: ubiE (PM02_06740, A0A061SQK9)
  a 2-methoxy-6-(all-trans-polyprenyl)benzene-1,4-diol + S-adenosyl-L-methionine = a 5-methoxy-2-methyl-3-(all-trans-polyprenyl)benzene-1,4-diol + S-adenosyl-L-homocysteine + H(+) [RHEA:28286]
  a 2-demethylmenaquinol + S-adenosyl-L-methionine = a menaquinol + S-adenosyl-L-homocysteine + H(+) [RHEA:42640]
Member: 3-demethylubiquinol 3-O-methyltransferase (EC 2.1.1.64); 2-polyprenyl-6-hydroxyphenol methylase (EC 2.1.1.222). Genes: ubiG (PM02_06015, A0A061SVX9)
  a 3-demethylubiquinol + S-adenosyl-L-methionine = a ubiquinol + S-adenosyl-L-homocysteine + H(+) [RHEA:44380]
  a 3-(all-trans-polyprenyl)benzene-1,2-diol + S-adenosyl-L-methionine = a 2-methoxy-6-(all-trans-polyprenyl)phenol + S-adenosyl-L-homocysteine + H(+) [RHEA:31411]
Other members. Genes: PM02_07625 (A0A061SS49), PM02_06745 (A0A061SSX6), PM02_01995 (A0A061SXU0)

Pathway: ubiquinone biosynthesis (cofactor biosynthesis) in Sulfitobacter mediterraneus.
